Peptidoglycan recycling in Ahniella affigens

Class: Cell wall biogenesis. Proteins placed by automatic annotation (unreviewed entries).

Member: anhydro-N-acetylmuramic acid kinase (EC 2.7.1.170). Genes: anmK (C7S18_11165, A0A2P1PS95)
  1,6-anhydro-N-acetyl-beta-muramate + ATP + H2O = N-acetyl-D-muramate 6-phosphate + ADP + H(+) [RHEA:24952]
Member: UDP-N-acetylmuramate L-alanyl-gamma-D-glutamyl-meso-2,6-diaminoheptanedioate ligase (EC 6.3.2.45). Genes: mpl (C7S18_00415, A0A2P1PLN8)
  UDP-N-acetyl-alpha-D-muramate + L-alanyl-gamma-D-glutamyl-meso-2,6-diaminopimelate + ATP = UDP-N-acetyl-alpha-D-muramoyl-L-alanyl-gamma-D-glutamyl-meso-2,6-diaminopimelate + ADP + phosphate + H(+) [RHEA:29563]
